# Two-component system - Permianibacter aggregans
KEGG pathway pagr02020
Organism: Permianibacter aggregans (Prokaryotes > Bacteria > other Gammaproteobacteria > Permianibacter)
Derived from the reference map by orthology, which does not show that the pathway is active here.
Class: Environmental Information Processing > Signal transduction

Two-component signal transduction systems enable bacteria to sense, respond, and adapt to changes in their environment or in their intracellular state. Each two-component system consists of a sensor protein-histidine kinase (HK) and a response regulator (RR). In the prototypical two-component pathway, the sensor HK phosphorylates its own conserved His residue in response to a signal(s) in the environment. Subsequently, the phosphoryl group of HK is transferred onto a specific Asp residue on the RR. The activated RR can then effect changes in cellular physiology, often by regulating gene expression. Two-component pathways thus often enable cells to sense and respond to stimuli by inducing changes in transcription.

Interactions and regulation (reference wiring, genes placed by orthology):
- Key: -> activation, -| inhibition, => induced expression, =| repressed expression, --- binding, -+- dissociation, ..> indirect effect, -/- lost interaction, ... state change.
- Orthophosphate is linked to phoR (relation type not given)
- phoR -> phoB (phosphorylation)
- phoB => E2H98_05945 [ALP]
- Magnesium cation is linked to E2H98_17805 [phoQ] (relation type not given)
- E2H98_17805 [phoQ] -> E2H98_17800 [phoP] (phosphorylation)
- Polymyxin B is linked to E2H98_17805 [phoQ] (relation type not given)
- Potassium cation is linked to envZ (relation type not given)
- envZ -> ompR (phosphorylation)
- csrA => barA/E2H98_14560 [barA]
- barA/E2H98_14560 [barA] -> uvrY (phosphorylation)
- Copper is linked to E2H98_00330 [cusS] (relation type not given)
- E2H98_00330 [cusS] -> E2H98_00325 [cusR] (phosphorylation)
- E2H98_00325 [cusR] => E2H98_00155 [cusC]/E2H98_00260 [cusC]/E2H98_19030 [cusC]; E2H98_00150 [cusB]/E2H98_00255 [cusB]/E2H98_19035 [cusB]; E2H98_00145 [cusA]/E2H98_00250 [cusA]/E2H98_19040 [cusA]
- E2H98_16355 [baeS] -> E2H98_16360 [baeR] (phosphorylation)
- E2H98_11610 [desK] -> E2H98_11605 [desR] (phosphorylation)
- glnD -> glnB
- glnB -> E2H98_11915 [glnL]
- E2H98_11915 [glnL] -> glnG/ntrC (phosphorylation)
- glnG/ntrC => E2H98_06300 [glnA] group (E2H98_06300 [glnA], E2H98_11905 [glnA], E2H98_17480 [glnA], E2H98_17490 [glnA])
- Nitrogen is linked to E2H98_11915 [glnL] (relation type not given)
- E2H98_18110 [pilS] -> the complex of E2H98_18105 [pilR] + E2H98_13745 [rpoN] (phosphorylation)
- the complex of E2H98_18105 [pilR] + E2H98_13745 [rpoN] => E2H98_04795 [pilA]/E2H98_05690 [pilA]
- E2H98_13960 [kinB] -> E2H98_13965 [algB] (phosphorylation)
- the complex of E2H98_10295 [pilJ] + E2H98_10305 [chpA] + E2H98_10290 [pilI] -> E2H98_10280 [pilG]; E2H98_10285 [pilH] (phosphorylation)
- the complex of E2H98_00670 [cheA]/E2H98_13485 [cheA] + E2H98_03140 [mcp] group (E2H98_03140 [mcp], E2H98_05980 [mcp], E2H98_07795 [mcp], E2H98_08615 [mcp], E2H98_13475 [mcp], E2H98_15910 [mcp], E2H98_16080 [mcp], E2H98_16475 [mcp]) + E2H98_00640 [cheW]/E2H98_00645 [cheW]/E2H98_13480 [cheW] -> cheY/E2H98_02975 [cheY]/E2H98_13490 [cheY]; E2H98_00665 [cheB]/E2H98_13460 [cheB]; E2H98_00930 [cheV] (phosphorylation)
- E2H98_00665 [cheB]/E2H98_13460 [cheB] -| E2H98_03140 [mcp] group (demethylation)
- E2H98_00925 [cheR]/E2H98_13470 [cheR] -> E2H98_03140 [mcp] group (methylation)
- E2H98_10300 [pilK] -> E2H98_10295 [pilJ] (methylation)
- E2H98_11985 [algZ] -> E2H98_11990 [algR] (phosphorylation)
- E2H98_00810 [flrA] => E2H98_00805 [flrB]
- E2H98_00805 [flrB] -> E2H98_00800 [flrC] (phosphorylation)
- E2H98_13745 [rpoN] => E2H98_00805 [flrB]
- E2H98_04295 [two-component system, sensor histidine kinase] -> E2H98_00755 [hptB] (phosphorylation)
- E2H98_00755 [hptB] -> E2H98_00760 [hsbR]/E2H98_13495 [hsbR] (phosphorylation)
- E2H98_00760 [hsbR]/E2H98_13495 [hsbR] -| E2H98_00765 [hsbA] (phosphorylation)
- E2H98_00765 [hsbA] -| flgM
- flgM -| E2H98_00685 [fliA]

Genes:
- phoR (E2H98_14875): phosphate regulon sensor histidine kinase PhoR [K07636; EC 2.7.13.3]
- phoB (E2H98_14870): phosphate regulon transcriptional regulatory protein PhoB [K07657]
- E2H98_05945: alkaline phosphatase [K01077; EC 3.1.3.1]
- E2H98_14880: phosphate ABC transporter substrate-binding protein [K02040]
- E2H98_17525: phosphate ABC transporter substrate-binding protein [K02040]
- E2H98_17805: hypothetical protein [K07637; EC 2.7.13.3]
- E2H98_17800: response regulator transcription factor [K07660]
- envZ (E2H98_07900): two-component system sensor histidine kinase EnvZ [K07638; EC 2.7.13.3]
- ompR (E2H98_07905): two-component system response regulator OmpR [K07659]
- E2H98_03970: response regulator [K07661]
- E2H98_02165: DegQ family serine endoprotease [K04771; EC 3.4.21.107]
- E2H98_06210: Do family serine endopeptidase [K04771; EC 3.4.21.107]
- E2H98_09470: serine protease [K04771; EC 3.4.21.107]
- E2H98_15680: PDZ domain-containing protein [K04771; EC 3.4.21.107]
- E2H98_17045: Do family serine endopeptidase [K04771; EC 3.4.21.107]
- E2H98_16355: HAMP domain-containing protein [K07642; EC 2.7.13.3]
- E2H98_16360: response regulator [K07664]
- E2H98_00330: heavy metal sensor histidine kinase [K07644; EC 2.7.13.3]
- E2H98_00325: response regulator [K07665]
- E2H98_00155: TolC family protein [K07796]
- E2H98_00260: TolC family protein [K07796]
- E2H98_19030: TolC family protein [K07796]
- E2H98_00150: efflux RND transporter periplasmic adaptor subunit [K07798]
- E2H98_00255: efflux RND transporter periplasmic adaptor subunit [K07798]
- E2H98_19035: efflux RND transporter periplasmic adaptor subunit [K07798]
- E2H98_00145: efflux RND transporter permease subunit [K07787]
- E2H98_00250: efflux RND transporter permease subunit [K07787]
- E2H98_19040: efflux RND transporter permease subunit [K07787]
- E2H98_00820: flagellin [K02406]
- E2H98_00825: flagellin [K02406]
- E2H98_00830: flagellin [K02406]
- E2H98_00840: flagellin [K02406]
- E2H98_00685: RNA polymerase sigma factor FliA [K02405]
- E2H98_00660: flagellar motor protein [K02556]
- E2H98_05220: flagellar motor protein PomA [K02556]
- motA (E2H98_12895): flagellar motor stator protein MotA [K02556]
- E2H98_14400: heme A synthase [K02259; EC 1.17.99.9]
- E2H98_08535: HAMP domain-containing histidine kinase [K07652; EC 2.7.13.3]
- dnaA (E2H98_09435): chromosomal replication initiator protein DnaA [K02313]
- mprF (E2H98_07975): bifunctional lysylphosphatidylglycerol flippase/synthetase MprF [K14205; EC 2.3.2.3]
- E2H98_04115: CoA ester lyase [K01644; EC 4.1.3.34]
- E2H98_04120: aldolase [K01644; EC 4.1.3.34]
- E2H98_04130: CoA ester lyase [K01644; EC 4.1.3.34]
- E2H98_11985: sensor histidine kinase [K08082; EC 2.7.13.3]
- E2H98_11990: response regulator transcription factor [K08083]
- E2H98_12095: ATP-binding cassette domain-containing protein [K09697; EC 7.2.2.4]
- E2H98_12100: ABC transporter permease [K09696]
- E2H98_15095: nitrate reductase subunit alpha [K00370; EC 1.7.5.1, 1.7.99.-]
- narH (E2H98_15100): nitrate reductase subunit beta [K00371; EC 1.7.5.1, 1.7.99.-]
- narI (E2H98_15110): respiratory nitrate reductase subunit gamma [K00374; EC 1.7.5.1, 1.7.99.-]
- narJ (E2H98_15105): nitrate reductase molybdenum cofactor assembly chaperone [K00373]
- barA (E2H98_03790): two-component sensor histidine kinase BarA [K07678; EC 2.7.13.3]
- E2H98_14560: response regulator [K07678; EC 2.7.13.3]
- uvrY (E2H98_18845): two-component system response regulator UvrY [K07689]
- csrA (E2H98_17770): carbon storage regulator [K03563]
- E2H98_09995: class A beta-lactamase-related serine hydrolase [K01467; EC 3.5.2.6]
- E2H98_11610: sensor histidine kinase [K07778; EC 2.7.13.3]
- E2H98_11605: response regulator transcription factor [K07693]
- glnD (E2H98_03330): [protein-PII] uridylyltransferase [K00990; EC 2.7.7.59]
- glnB (E2H98_18120): nitrogen regulatory protein P-II [K04751]
- E2H98_11915: PAS domain-containing protein [K07708; EC 2.7.13.3]
- glnG (E2H98_01865): nitrogen regulation protein NR(I) [K07712]
- ntrC (E2H98_11920): nitrogen regulation protein NR(I) [K07712]
- E2H98_06300: glutamine synthetase [K01915; EC 6.3.1.2]
- E2H98_11905: glutamate--ammonia ligase [K01915; EC 6.3.1.2]
- E2H98_17480: glutamine synthetase [K01915; EC 6.3.1.2]
- E2H98_17490: glutamine synthetase [K01915; EC 6.3.1.2]
- E2H98_18820: acetyl-CoA C-acyltransferase [K00626; EC 2.3.1.9]
- E2H98_18110: PAS domain-containing protein [K02668; EC 2.7.13.3]
- E2H98_18105: sigma-54-dependent Fis family transcriptional regulator [K02667]
- E2H98_13745: RNA polymerase factor sigma-54 [K03092]
- E2H98_04795: prepilin-type N-terminal cleavage/methylation domain-containing protein [K02650]
- E2H98_05690: pilin [K02650]
- E2H98_13960: HAMP domain-containing protein [K11383; EC 2.7.13.3]
- E2H98_13965: sigma-54-dependent Fis family transcriptional regulator [K11384]
- E2H98_00925: protein-glutamate O-methyltransferase CheR [K00575; EC 2.1.1.80]
- E2H98_13470: chemotaxis protein CheR [K00575; EC 2.1.1.80]
- E2H98_03140: methyl-accepting chemotaxis protein [K03406]
- E2H98_05980: methyl-accepting chemotaxis protein [K03406]
- E2H98_07795: methyl-accepting chemotaxis protein [K03406]
- E2H98_08615: methyl-accepting chemotaxis protein [K03406]
- E2H98_13475: PAS domain-containing protein [K03406]
- E2H98_15910: methyl-accepting chemotaxis protein [K03406]
- E2H98_16080: methyl-accepting chemotaxis protein [K03406]
- E2H98_16475: methyl-accepting chemotaxis protein [K03406]
- E2H98_00640: chemotaxis protein CheW [K03408]
- E2H98_00645: hypothetical protein [K03408]
- E2H98_13480: chemotaxis protein CheW [K03408]
- E2H98_00670: chemotaxis protein CheA [K03407; EC 2.7.13.3]
- E2H98_13485: chemotaxis protein CheA [K03407; EC 2.7.13.3]
- cheY (E2H98_00680): chemotaxis protein CheY [K03413]
- E2H98_02975: response regulator [K03413]
- E2H98_13490: response regulator [K03413]
- E2H98_00665: chemotaxis response regulator protein-glutamate methylesterase [K03412; EC 3.1.1.61, 3.5.1.44]
- E2H98_13460: chemotaxis response regulator protein-glutamate methylesterase [K03412; EC 3.1.1.61, 3.5.1.44]
- E2H98_00930: chemotaxis signal transduction protein CheV [K03415]
- E2H98_10300: protein-glutamate O-methyltransferase CheR [K02661]
- E2H98_10295: chemotaxis protein [K02660]
- E2H98_10290: purine-binding chemotaxis protein CheW [K02659]
- E2H98_10305: hybrid sensor histidine kinase/response regulator [K06596]
- E2H98_10280: response regulator [K02657]
- E2H98_10285: response regulator [K02658]
- E2H98_10315: chemotaxis protein CheW [K06598]
- E2H98_09930: ABC transporter substrate-binding protein [K11688]
- E2H98_11535: C4-dicarboxylate ABC transporter [K11688]
- E2H98_09890: TRAP transporter small permease subunit [K11689]
- E2H98_11540: TRAP transporter small permease [K11689]
- E2H98_09895: TRAP transporter large permease subunit [K11690]
- E2H98_11545: TRAP transporter large permease subunit [K11690]
- E2H98_00810: sigma-54-dependent Fis family transcriptional regulator [K10941]
- E2H98_00805: GHKL domain-containing protein [K10942; EC 2.7.13.3]
- E2H98_00800: sigma-54-dependent Fis family transcriptional regulator [K10943]
- crp (E2H98_05115): cAMP-activated global transcriptional regulator CRP [K10914]
- E2H98_07425: Crp/Fnr family transcriptional regulator [K10914]
- E2H98_09635: glutaminase [K01425; EC 3.5.1.2]
- petA (E2H98_06175): ubiquinol-cytochrome c reductase iron-sulfur subunit [K00411; EC 7.1.1.8]
- E2H98_06170: cytochrome bc complex cytochrome b subunit [K00412]
- E2H98_06165: cytochrome c1 [K00413]
- E2H98_12455: c-type cytochrome [K08738]
- ccoN (E2H98_18935): cytochrome-c oxidase, cbb3-type subunit I [K00404; EC 7.1.1.9]
- ccoO (E2H98_18930): cytochrome-c oxidase, cbb3-type subunit II [K00405]
- E2H98_18925: cbb3-type cytochrome c oxidase subunit 3 [K00407]
- ccoP (E2H98_18920): cytochrome-c oxidase, cbb3-type subunit III [K00406]
- E2H98_06085: cytochrome ubiquinol oxidase subunit I [K00425; EC 7.1.1.7]
- E2H98_06080: cytochrome d ubiquinol oxidase subunit II [K00426; EC 7.1.1.7]
- tolC (E2H98_14445): outer membrane channel protein TolC [K12340]
- E2H98_10450: sugar ABC transporter substrate-binding protein [K01991]
- E2H98_02585: low molecular weight phosphotyrosine protein phosphatase [K25307; EC 3.1.3.48]
- E2H98_17250: UDP-N-acetylglucosamine 2-epimerase (non-hydrolyzing) [K01791; EC 5.1.3.14]
- E2H98_17270: UDP-N-acetylglucosamine 2-epimerase (non-hydrolyzing) [K01791; EC 5.1.3.14]
- E2H98_04295: response regulator [K20974; EC 2.7.13.3]
- E2H98_00755: Hpt domain-containing protein [K20976]
- E2H98_00760: response regulator [K20977]
- E2H98_13495: response regulator [K20977]
- E2H98_00765: anti-sigma factor antagonist [K20978]
- flgM (E2H98_00940): flagellar biosynthesis anti-sigma factor FlgM [K02398]
